Organism: Sinomicrobium kalidii HD2P242, genome GCF_021183825.1 (Bacteroidota); 10 of 16 orthologous groups of one pathway present.

- RsmA, 16S rRNA A1518 and A1519 N6-dimethyltransferase RsmA/KsgA/DIM1 (COG0030; EC 2.1.1.182): LS482_RS10675 (WP_233031779.1, 275 aa)
- RsmB, 16S rRNA C967 or C1407 C5-methylase, RsmB/RsmF family (COG0144; EC 2.1.1.176): LS482_RS21640 (WP_233029680.1, 404 aa)
- RsmD, 16S rRNA G966 N2-methylase RsmD (COG0742; EC 2.1.1.171): LS482_RS01815 (WP_233030034.1, 184 aa)
- RsmE, 16S rRNA U1498 N3-methylase RsmE (COG1385; EC 2.1.1.193): LS482_RS03395 (WP_233030349.1, 237 aa)
- RsmG, 16S rRNA G527 N7-methylase RsmG (COG0357; EC 2.1.1.170): LS482_RS12610 (WP_233027878.1, 207 aa)
- RmsH, 16S rRNA C1402 N4-methylase RsmH (COG0275; EC 2.1.1.199): LS482_RS14365 (WP_233028208.1, 298 aa)
- RsmI, 16S rRNA C1402 (ribose-2'-O) methylase RsmI (COG0313; EC 2.1.1.198): LS482_RS00015 (WP_233029684.1, 241 aa), LS482_RS10450 (WP_233031735.1, 225 aa)
- RimM, 16S rRNA maturation factor RimM (COG0806): LS482_RS10895 (WP_233027563.1, 174 aa)
- RsuA, 16S rRNA U516 or 23S rRNA U2605 pseudouridylate synthase RsuA (COG1187; EC 5.4.99.19): LS482_RS07865 (WP_233031227.1, 275 aa)
- YbeY, 16S rRNA maturation RNase YbeY (COG0319): LS482_RS09230 (WP_233031495.1, 139 aa)
Not found in this genome: RsmC (COG2813), IMP4 (COG2136), Nop10 (COG2260), Tsr3 (COG2042), GAR1 (COG3277), RlmE (COG0293)

Pathway or system: 16S rRNA modification.
